Pentose phosphate pathway in Croceimicrobium hydrocarbonivorans A20-9

Genome GCF_014524565.1 (Bacteroidota); 3 of 8 orthologous groups present.

- Rpe, Ribulose-5-phosphate 3-epimerase (COG0036; EC 5.1.3.1): H4K34_RS03250 (WP_210759399.1, 215 aa)
- RpiB, Ribose 5-phosphate isomerase B (COG0698; EC 5.3.1.6): H4K34_RS08290 (WP_210760355.1, 142 aa)
- TalB, Transaldolase (COG0176; EC 2.2.1.2): H4K34_RS16760 (WP_210758536.1, 218 aa)
Not found in this genome: Zwf (COG0364), Pgl (COG0363), Gnd (COG0362), RpiA (COG0120), TktA (COG0021)
